Pathway: Other glycan degradation - Limnobaculum zhutongyuii
KEGG pathway prag00511
Organism: Limnobaculum zhutongyuii (Prokaryotes > Bacteria > Enterobacteria > Limnobaculum)
Genes are placed on KEGG's reference pathway by orthology. The organism may not use every step.
Class: Metabolism > Glycan biosynthesis and metabolism

## Genes
* EKN56_13540: beta-N-acetylhexosaminidase [K12373; EC 3.2.1.52]
